Organism: Lotus japonicus
Source: MapMan bin assignment (MapMan store resource 543)

Genes assigned to this bin (2):
- lotjagi1g1v0753500
- lotjagi1g1v0302100

MapMan bin: Solute transport > carrier-mediated transport > MFS superfamily > N-acetylglucosamine transporter (NGT)
Identifier: 24.2.2.11
Parent bin: Solute transport > carrier-mediated transport > MFS superfamily
